Organism: Amycolatopsis dendrobii. Proteins placed by automatic annotation (unreviewed entries).

Other members. Genes: H4281_08545 (A0A7W3VU05), H4281_38390 (A0A7W3W5D7)

Pathway: alginate biosynthesis (glycan biosynthesis) in Amycolatopsis dendrobii.
